One subsystem of EMBL GEMs Thermomonas hydrothermalis DSM 14834, a genome-scale metabolic model of Thermomonas hydrothermalis DSM 14834: 115 reactions and 12 genes.
The model file names no subsystems; reactions are grouped by the subsystem or pathway that their identifiers have in BiGG, VMH, KEGG or MetaCyc, so a group may be only a fragment of its pathway.

1. 2-acyl-glycerophospho-ethanolamine acyltransferase (n-C14:0)
   2-Acyl-sn-glycero-3-phosphoethanolamine (n-C14:0) + ATP + Tetradecanoate (n-C14:0) → AMP + Phosphatidylethanolamine (ditetradecanoyl, n-C14:0) + Diphosphate  (cytosol)
   Genes: WP_072755615.1

2. 2-acyl-glycerophospho-ethanolamine acyltransferase (n-C14:1)
   2-Acyl-sn-glycero-3-phosphoethanolamine (n-C14:1) + ATP + Tetradecenoate (n-C14:1) → AMP + Phosphatidylethanolamine (ditetradec-7-enoyl, n-C14:1) + Diphosphate  (cytosol)
   Genes: WP_072755615.1

3. 2-acyl-glycerophospho-ethanolamine acyltransferase (n-C16:0), EC 2.3.1.40
   2-Acyl-sn-glycero-3-phosphoethanolamine (n-C16:0) + ATP + Hexadecanoate (n-C16:0) → AMP + Phosphatidylethanolamine (dihexadecanoyl, n-C16:0) + Diphosphate  (cytosol)
   Genes: WP_072755615.1

4. 2-acyl-glycerophospho-glycerol acyltransferase (n-C16:0)
   2-Acyl-sn-glycero-3-phosphoglycerol (n-C16:0) + ATP + Hexadecanoate (n-C16:0) → AMP + Phosphatidylglycerol (dihexadecanoyl, n-C16:0) + Diphosphate  (cytosol)
   Genes: WP_072755615.1

5. Acyl-(acyl carrier protein):phosphate acyltransferase (C16:1)
   H+ + Cis-hexadec-9-enoyl-[acyl-carrier protein] (n-C16:1) + Phosphate → Acyl carrier protein + Hexadecanoyl-phosphate (n-C16:1)  (cytosol)

6. Acylphosphatase (C16:1)
   H2O + Hexadecanoyl-phosphate (n-C16:1) → 2 H+ + Hexadecenoate (n-C16:1) + Phosphate  (cytosol)
   Genes: WP_072754594.1

7. 2-acyl-glycerophospho-ethanolamine acyltransferase (n-C16:1)
   2-Acyl-sn-glycero-3-phosphoethanolamine (n-C16:1) + ATP + Hexadecenoate (n-C16:1) → AMP + Phosphatidylethanolamine (dihexadec-9enoyl, n-C16:1) + Diphosphate  (cytosol)
   Genes: WP_072755615.1

8. Acyl-(acyl carrier protein):phosphate acyltransferase (C18:0)
   H+ + Octadecanoyl-ACP (n-C18:0ACP) + Phosphate → Acyl carrier protein + Octadecanoyl-phosphate (n-C18:0)  (cytosol)

9. Acylphosphatase (C18:0)
   H2O + Octadecanoyl-phosphate (n-C18:0) → 2 H+ + Octadecanoate (n-C18:0) + Phosphate  (cytosol)
   Genes: WP_072754594.1

10. 2-acyl-glycerophospho-ethanolamine acyltransferase (n-C18:0), EC 2.3.1.40
   2-Acyl-sn-glycero-3-phosphoethanolamine (n-C18:0) + ATP + Octadecanoate (n-C18:0) → AMP + Phosphatidylethanolamine (dioctadecanoyl, n-C18:0) + Diphosphate  (cytosol)
   Genes: WP_072755615.1

11. 2-acyl-glycerophospho-glycerol acyltransferase (n-C18:0)
   2-Acyl-sn-glycero-3-phosphoglycerol (n-C18:0) + ATP + Octadecanoate (n-C18:0) → AMP + Phosphatidylglycerol (dioctadecanoyl, n-C18:0) + Diphosphate  (cytosol)
   Genes: WP_072755615.1

12. Acyl-(acyl carrier protein):phosphate acyltransferase (C18:1)
   H+ + Cis-octadec-11-enoyl-[acyl-carrier protein] (n-C18:1) + Phosphate → Acyl carrier protein + Octadecanoyl-phosphate (n-C18:1)  (cytosol)

13. Acylphosphatase (C18:1)
   H2O + Octadecanoyl-phosphate (n-C18:1) → 2 H+ + Octadecenoate (n-C18:1) + Phosphate  (cytosol)
   Genes: WP_072754594.1

14. 2-acyl-glycerophospho-glycerol acyltransferase (n-C18:1)
   2-Acyl-sn-glycero-3-phosphoglycerol (n-C18:1) + ATP + Octadecenoate (n-C18:1) → AMP + Phosphatidylglycerol (dioctadec-11-enoyl, n-C18:1) + Diphosphate  (cytosol)
   Genes: WP_072755615.1

15. Glycerol-3-phosphate dehydrogenase (NADP), EC 1.1.1.94
   Dihydroxyacetone phosphate + H+ + NADPH → Glycerol 3-phosphate + NADP+  (cytosol)
   Genes: WP_072756171.1

16. Glycerol-3-phosphate acyltransferase (C12:0), EC 2.3.1.15
   Dodecanoyl-ACP (n-C12:0ACP) + Glycerol 3-phosphate → 1-dodecanoyl-sn-glycerol 3-phosphate + Acyl carrier protein  (cytosol)
   Genes: WP_072756374.1

17. 1-tetradecanoyl-sn-glycerol 3-phosphate O-acyltransferase (n-C12:0), EC 2.3.1.51
   1-dodecanoyl-sn-glycerol 3-phosphate + Dodecanoyl-ACP (n-C12:0ACP) → Acyl carrier protein + 1,2-didodecanoyl-sn-glycerol 3-phosphate  (cytosol)

18. CDP-diacylglycerol synthetase (n-C12:0), EC 2.7.7.41
   CTP + H+ + 1,2-didodecanoyl-sn-glycerol 3-phosphate → CDP-1,2-didodecanoylglycerol + Diphosphate  (cytosol)
   Genes: WP_072755408.1

19. Phosphatidylglycerol synthase (n-C12:0), EC 2.7.8.5
   CDP-1,2-didodecanoylglycerol + Glycerol 3-phosphate → CMP + H+ + Phosphatidylglycerophosphate (didodecanoyl, n-C12:0)  (cytosol)
   Genes: WP_072755482.1

20. Phosphatidylglycerol phosphate phosphatase (n-C14:0), EC 3.1.3.27
   H2O + Phosphatidylglycerophosphate (didodecanoyl, n-C12:0) → Phosphatidylglycerol (didodecanoyl, n-C12:0) + Phosphate  (cytosol)
   Genes: WP_072754861.1

21. Phosphatidylserine syntase (n-C12:0), EC 2.7.8.8
   CDP-1,2-didodecanoylglycerol + L-Serine → CMP + H+ + Phosphatidylserine (didodecanoyl, n-C12:0)  (cytosol)
   Genes: WP_072755498.1

22. Phosphatidylserine decarboxylase (n-C12:0), EC 4.1.1.65
   H+ + Phosphatidylserine (didodecanoyl, n-C12:0) → CO2 + Phosphatidylethanolamine (didodecanoyl, n-C12:0)  (cytosol)
   Genes: WP_072756687.1

23. Phosphatidate phosphatase (n-C12:0)
   H2O + 1,2-didodecanoyl-sn-glycerol 3-phosphate → 1,2-Diacyl-sn-glycerol (didodecanoyl, n-C12:0) + Phosphate  (cytosol)
   Genes: WP_072754861.1

24. Diacylglycerol kinase (n-C12:0)
   1,2-Diacyl-sn-glycerol (didodecanoyl, n-C12:0) + ATP → ADP + H+ + 1,2-didodecanoyl-sn-glycerol 3-phosphate  (cytosol)
   Genes: WP_072756332.1

25. Glycerol-3-phosphate acyltransferase (C16:0), EC 2.3.1.15
   Glycerol 3-phosphate + Palmitoyl-ACP (n-C16:0ACP) → 1-hexadecanoyl-sn-glycerol 3-phosphate + Acyl carrier protein  (cytosol)
   Genes: WP_072756374.1

26. 1-hexadecanoyl-sn-glycerol 3-phosphate O-acyltransferase (n-C16:0), EC 2.3.1.51
   1-hexadecanoyl-sn-glycerol 3-phosphate + Palmitoyl-ACP (n-C16:0ACP) → Acyl carrier protein + 1,2-dihexadecanoyl-sn-glycerol 3-phosphate  (cytosol)

27. CDP-diacylglycerol synthetase (n-C16:0), EC 2.7.7.41
   CTP + H+ + 1,2-dihexadecanoyl-sn-glycerol 3-phosphate → CDP-1,2-dihexadecanoylglycerol + Diphosphate  (cytosol)
   Genes: WP_072755408.1

28. Phosphatidylglycerol synthase (n-C16:0), EC 2.7.8.5
   CDP-1,2-dihexadecanoylglycerol + Glycerol 3-phosphate → CMP + H+ + Phosphatidylglycerophosphate (dihexadecanoyl, n-C16:0)  (cytosol)
   Genes: WP_072755482.1

29. Phosphatidylglycerol phosphate phosphatase (n-C16:0), EC 3.1.3.27
   H2O + Phosphatidylglycerophosphate (dihexadecanoyl, n-C16:0) → Phosphatidylglycerol (dihexadecanoyl, n-C16:0) + Phosphate  (cytosol)
   Genes: WP_072754861.1

30. Phosphatidylserine syntase (n-C16:0), EC 2.7.8.8
   CDP-1,2-dihexadecanoylglycerol + L-Serine → CMP + H+ + Phosphatidylserine (dihexadecanoyl, n-C16:0)  (cytosol)
   Genes: WP_072755498.1

31. Phosphatidylserine decarboxylase (n-C16:0), EC 4.1.1.65
   H+ + Phosphatidylserine (dihexadecanoyl, n-C16:0) → CO2 + Phosphatidylethanolamine (dihexadecanoyl, n-C16:0)  (cytosol)
   Genes: WP_072756687.1

32. Phosphatidate phosphatase (n-C16:0), EC 3.1.3.4
   H2O + 1,2-dihexadecanoyl-sn-glycerol 3-phosphate → 1,2-Diacyl-sn-glycerol (dihexadecanoyl, n-C16:0) + Phosphate  (cytosol)
   Genes: WP_072754861.1

33. Diacylglycerol kinase (n-C16:0), EC 2.7.1.107
   1,2-Diacyl-sn-glycerol (dihexadecanoyl, n-C16:0) + ATP → ADP + H+ + 1,2-dihexadecanoyl-sn-glycerol 3-phosphate  (cytosol)
   Genes: WP_072756332.1

34. Glycerol-3-phosphate acyltransferase (C16:1), EC 2.3.1.15
   Glycerol 3-phosphate + Cis-hexadec-9-enoyl-[acyl-carrier protein] (n-C16:1) → 1-hexadec-9-enoyl-sn-glycerol 3-phosphate + Acyl carrier protein  (cytosol)
   Genes: WP_072756374.1

35. 1-hexadec-7-enoyl-sn-glycerol 3-phosphate O-acyltransferase (n-C16:1), EC 2.3.1.51
   1-hexadec-9-enoyl-sn-glycerol 3-phosphate + Cis-hexadec-9-enoyl-[acyl-carrier protein] (n-C16:1) → Acyl carrier protein + 1,2-dihexadec-9-enoyl-sn-glycerol 3-phosphate  (cytosol)

36. CDP-diacylglycerol synthetase (n-C16:1), EC 2.7.7.41
   CTP + H+ + 1,2-dihexadec-9-enoyl-sn-glycerol 3-phosphate → CDP-1,2-dihexadec-9-enoylglycerol + Diphosphate  (cytosol)
   Genes: WP_072755408.1

37. Phosphatidylglycerol synthase (n-C16:1), EC 2.7.8.5
   CDP-1,2-dihexadec-9-enoylglycerol + Glycerol 3-phosphate → CMP + H+ + Phosphatidylglycerophosphate (dihexadec-9-enoyl, n-C16:1)  (cytosol)
   Genes: WP_072755482.1

38. Phosphatidylglycerol phosphate phosphatase (n-C16:1), EC 3.1.3.27
   H2O + Phosphatidylglycerophosphate (dihexadec-9-enoyl, n-C16:1) → Phosphatidylglycerol (dihexadec-9-enoyl, n-C16:1) + Phosphate  (cytosol)
   Genes: WP_072754861.1

39. Phosphatidylserine syntase (n-C16:1), EC 2.7.8.8
   CDP-1,2-dihexadec-9-enoylglycerol + L-Serine → CMP + H+ + Phosphatidylserine (dihexadec-9-enoyl, n-C16:1)  (cytosol)
   Genes: WP_072755498.1

40. Phosphatidylserine decarboxylase (n-C16:1), EC 4.1.1.65
   H+ + Phosphatidylserine (dihexadec-9-enoyl, n-C16:1) → CO2 + Phosphatidylethanolamine (dihexadec-9enoyl, n-C16:1)  (cytosol)
   Genes: WP_072756687.1

41. Phosphatidate phosphatase (n-C16:1)
   H2O + 1,2-dihexadec-9-enoyl-sn-glycerol 3-phosphate → 1,2-Diacyl-sn-glycerol (dihexadec-9-enoyl, n-C16:1) + Phosphate  (cytosol)
   Genes: WP_072754861.1

42. Diacylglycerol kinase (n-C16:1)
   1,2-Diacyl-sn-glycerol (dihexadec-9-enoyl, n-C16:1) + ATP → ADP + H+ + 1,2-dihexadec-9-enoyl-sn-glycerol 3-phosphate  (cytosol)
   Genes: WP_072756332.1

43. Glycerol-3-phosphate acyltransferase (C18:0), EC 2.3.1.15
   Glycerol 3-phosphate + Octadecanoyl-ACP (n-C18:0ACP) → 1-octadecanoyl-sn-glycerol 3-phosphate + Acyl carrier protein  (cytosol)
   Genes: WP_072756374.1

44. 1-octadecanoyl-sn-glycerol 3-phosphate O-acyltransferase (n-C18:0), EC 2.3.1.51
   1-octadecanoyl-sn-glycerol 3-phosphate + Octadecanoyl-ACP (n-C18:0ACP) → Acyl carrier protein + 1,2-dioctadecanoyl-sn-glycerol 3-phosphate  (cytosol)

45. CDP-diacylglycerol synthetase (n-C18:0), EC 2.7.7.41
   CTP + H+ + 1,2-dioctadecanoyl-sn-glycerol 3-phosphate → CDP-1,2-dioctadecanoylglycerol + Diphosphate  (cytosol)
   Genes: WP_072755408.1

46. Phosphatidylglycerol synthase (n-C18:0), EC 2.7.8.5
   CDP-1,2-dioctadecanoylglycerol + Glycerol 3-phosphate → CMP + H+ + Phosphatidylglycerophosphate (dioctadecanoyl, n-C18:0)  (cytosol)
   Genes: WP_072755482.1

47. Phosphatidylglycerol phosphate phosphatase (n-C18:0), EC 3.1.3.27
   H2O + Phosphatidylglycerophosphate (dioctadecanoyl, n-C18:0) → Phosphatidylglycerol (dioctadecanoyl, n-C18:0) + Phosphate  (cytosol)
   Genes: WP_072754861.1

48. Phosphatidylserine syntase (n-C18:0), EC 2.7.8.8
   CDP-1,2-dioctadecanoylglycerol + L-Serine → CMP + H+ + Phosphatidylserine (dioctadecanoyl, n-C18:0)  (cytosol)
   Genes: WP_072755498.1

49. Phosphatidylserine decarboxylase (n-C18:0), EC 4.1.1.65
   H+ + Phosphatidylserine (dioctadecanoyl, n-C18:0) → CO2 + Phosphatidylethanolamine (dioctadecanoyl, n-C18:0)  (cytosol)
   Genes: WP_072756687.1

50. Phosphatidate phosphatase (n-C18:0)
   H2O + 1,2-dioctadecanoyl-sn-glycerol 3-phosphate → 1,2-Diacyl-sn-glycerol (dioctadecanoyl, n-C18:0) + Phosphate  (cytosol)
   Genes: WP_072754861.1

51. Diacylglycerol kinase (n-C18:0)
   1,2-Diacyl-sn-glycerol (dioctadecanoyl, n-C18:0) + ATP → ADP + H+ + 1,2-dioctadecanoyl-sn-glycerol 3-phosphate  (cytosol)
   Genes: WP_072756332.1

52. Glycerol-3-phosphate acyltransferase (C18:1), EC 2.3.1.15
   Glycerol 3-phosphate + Cis-octadec-11-enoyl-[acyl-carrier protein] (n-C18:1) → 1-octadec-11-enoyl-sn-glycerol 3-phosphate + Acyl carrier protein  (cytosol)
   Genes: WP_072756374.1

53. 1-octadec-7-enoyl-sn-glycerol 3-phosphate O-acyltransferase (n-C18:1), EC 2.3.1.51
   1-octadec-11-enoyl-sn-glycerol 3-phosphate + Cis-octadec-11-enoyl-[acyl-carrier protein] (n-C18:1) → Acyl carrier protein + 1,2-dioctadec-11-enoyl-sn-glycerol 3-phosphate  (cytosol)

54. CDP-diacylglycerol synthetase (n-C18:1), EC 2.7.7.41
   CTP + H+ + 1,2-dioctadec-11-enoyl-sn-glycerol 3-phosphate → CDP-1,2-dioctadec-11-enoylglycerol + Diphosphate  (cytosol)
   Genes: WP_072755408.1

55. Phosphatidylglycerol synthase (n-C18:1), EC 2.7.8.5
   CDP-1,2-dioctadec-11-enoylglycerol + Glycerol 3-phosphate → CMP + H+ + Phosphatidylglycerophosphate (dioctadec-11-enoyl, n-C18:1)  (cytosol)
   Genes: WP_072755482.1

56. Phosphatidylglycerol phosphate phosphatase (n-C18:1), EC 3.1.3.27
   H2O + Phosphatidylglycerophosphate (dioctadec-11-enoyl, n-C18:1) → Phosphatidylglycerol (dioctadec-11-enoyl, n-C18:1) + Phosphate  (cytosol)
   Genes: WP_072754861.1

57. Phosphatidylserine syntase (n-C18:1), EC 2.7.8.8
   CDP-1,2-dioctadec-11-enoylglycerol + L-Serine → CMP + H+ + Phosphatidylserine (dioctadec-11-enoyl, n-C18:1)  (cytosol)
   Genes: WP_072755498.1

58. Phosphatidylserine decarboxylase (n-C18:1), EC 4.1.1.65
   H+ + Phosphatidylserine (dioctadec-11-enoyl, n-C18:1) → CO2 + Phosphatidylethanolamine (dioctadec-11-enoyl, n-C18:1)  (cytosol)
   Genes: WP_072756687.1

59. Phosphatidate phosphatase (n-C18:1)
   H2O + 1,2-dioctadec-11-enoyl-sn-glycerol 3-phosphate → 1,2-Diacyl-sn-glycerol (dioctadec-11-enoyl, n-C18:1) + Phosphate  (cytosol)
   Genes: WP_072754861.1

60. Diacylglycerol kinase (n-C18:1)
   1,2-Diacyl-sn-glycerol (dioctadec-11-enoyl, n-C18:1) + ATP → ADP + H+ + 1,2-dioctadec-11-enoyl-sn-glycerol 3-phosphate  (cytosol)
   Genes: WP_072756332.1

61. Phosphatidylglycerol synthase (n-C14:0)
   CDP-1,2-ditetradecanoylglycerol + Glycerol 3-phosphate → CMP + H+ + Phosphatidylglycerophosphate (ditetradecanoyl, n-C14:0)  (cytosol)
   Genes: WP_072755482.1

62. Phosphatidylglycerol phosphate phosphatase (n-C14:0)
   H2O + Phosphatidylglycerophosphate (ditetradecanoyl, n-C14:0) → Phosphatidylglycerol (ditetradecanoyl, n-C14:0) + Phosphate  (cytosol)
   Genes: WP_072754861.1

63. Phosphatidylglycerol synthase (n-C14:1)
   CDP-1,2-ditetradec-7-enoylglycerol + Glycerol 3-phosphate → CMP + H+ + Phosphatidylglycerophosphate (ditetradec-7-enoyl, n-C14:1)  (cytosol)
   Genes: WP_072755482.1

64. Phosphatidylglycerol phosphate phosphatase (n-C14:1)
   H2O + Phosphatidylglycerophosphate (ditetradec-7-enoyl, n-C14:1) → Phosphatidylglycerol (ditetradec-7-enoyl, n-C14:1) + Phosphate  (cytosol)
   Genes: WP_072754861.1

65. Lysophospholipase L2 (2-acylglycerophosphotidate, n-C16:1)
   2-hexadec-9-enoyl-sn-glycerol 3-phosphate + H2O → Glycerol 3-phosphate + 2 H+ + Hexadecenoate (n-C16:1)  (cytosol)

66. Phosphatidylglycerol phosphate phosphatase (periplasm, n-C14:0), EC 3.1.3.27
   H2O + Phosphatidylglycerophosphate (didodecanoyl, n-C12:0) → Phosphatidylglycerol (didodecanoyl, n-C12:0) + Phosphate  (periplasm)
   Genes: WP_072754861.1

67. Cardiolipin synthase (periplasmic, n-C12:0)
   2 Phosphatidylglycerol (didodecanoyl, n-C12:0) ⇌ Cardiolipin (tetradodecanoyl, n-C12:0) + Glycerol  (periplasm)
   Genes: WP_072755708.1 or WP_072756225.1

68. Cardiolipin hydrolase (periplasm, n-C12:0)
   Cardiolipin (tetradodecanoyl, n-C12:0) + H2O → H+ + 1,2-didodecanoyl-sn-glycerol 3-phosphate + Phosphatidylglycerol (didodecanoyl, n-C12:0)  (periplasm)

69. Phosphatidate phosphatase (periplasmic, n-C12:0)
   H2O + 1,2-didodecanoyl-sn-glycerol 3-phosphate → 1,2-Diacyl-sn-glycerol (didodecanoyl, n-C12:0) + Phosphate  (periplasm)
   Genes: WP_072754861.1

70. Cardiolipin synthase (periplasmic, n-C14:0)
   2 Phosphatidylglycerol (ditetradecanoyl, n-C14:0) ⇌ Cardiolipin (tetratetradecanoyl, n-C14:0) + Glycerol  (periplasm)
   Genes: WP_072755708.1 or WP_072756225.1

71. Cardiolipin hydrolase (periplasm, n-C14:0)
   Cardiolipin (tetratetradecanoyl, n-C14:0) + H2O → H+ + 1,2-ditetradecanoyl-sn-glycerol 3-phosphate + Phosphatidylglycerol (ditetradecanoyl, n-C14:0)  (periplasm)

72. Phosphatidate phosphatase (periplasmic, n-C14:0)
   H2O + 1,2-ditetradecanoyl-sn-glycerol 3-phosphate → 1,2-Diacyl-sn-glycerol (ditetradecanoyl, n-C14:0) + Phosphate  (periplasm)
   Genes: WP_072754861.1

73. Cardiolipin synthase (periplasmic, n-C14:1)
   2 Phosphatidylglycerol (ditetradec-7-enoyl, n-C14:1) ⇌ Cardiolipin (tetratetradec-7-enoyl, n-C14:1) + Glycerol  (periplasm)
   Genes: WP_072755708.1 or WP_072756225.1

74. Cardiolipin hydrolase (periplasm, n-C14:1)
   Cardiolipin (tetratetradec-7-enoyl, n-C14:1) + H2O → H+ + 1,2-ditetradec-7-enoyl-sn-glycerol 3-phosphate + Phosphatidylglycerol (ditetradec-7-enoyl, n-C14:1)  (periplasm)

75. Phosphatidate phosphatase (periplasmic, n-C14:1)
   H2O + 1,2-ditetradec-7-enoyl-sn-glycerol 3-phosphate → 1,2-Diacyl-sn-glycerol (ditetradec-7-enoyl, n-C14:1) + Phosphate  (periplasm)
   Genes: WP_072754861.1

76. Cardiolipin synthase (periplasmic, n-C16:0)
   2 Phosphatidylglycerol (dihexadecanoyl, n-C16:0) ⇌ Cardiolipin (tetrahexadecanoyl, n-C16:0) + Glycerol  (periplasm)
   Genes: WP_072755708.1 or WP_072756225.1

77. Cardiolipin hydrolase (periplasm, n-C16:0)
   Cardiolipin (tetrahexadecanoyl, n-C16:0) + H2O → H+ + 1,2-dihexadecanoyl-sn-glycerol 3-phosphate + Phosphatidylglycerol (dihexadecanoyl, n-C16:0)  (periplasm)

78. Phosphatidate phosphatase (periplasmic, n-C16:0), EC 3.1.3.4
   H2O + 1,2-dihexadecanoyl-sn-glycerol 3-phosphate → 1,2-Diacyl-sn-glycerol (dihexadecanoyl, n-C16:0) + Phosphate  (periplasm)
   Genes: WP_072754861.1

79. Phospholipase A1 (phosphatidylglycerol, n-C16:0) (periplasm)
   H2O + Phosphatidylglycerol (dihexadecanoyl, n-C16:0) → 2-Acyl-sn-glycero-3-phosphoglycerol (n-C16:0) + H+ + Hexadecanoate (n-C16:0)  (periplasm)

80. Cardiolipin synthase (periplasmic, n-C16:1)
   2 Phosphatidylglycerol (dihexadec-9-enoyl, n-C16:1) ⇌ Cardiolipin (tetrahexadec-9-enoyl, n-C16:1) + Glycerol  (periplasm)
   Genes: WP_072755708.1 or WP_072756225.1

81. Cardiolipin hydrolase (periplasm, n-C16:1)
   Cardiolipin (tetrahexadec-9-enoyl, n-C16:1) + H2O → H+ + 1,2-dihexadec-9-enoyl-sn-glycerol 3-phosphate + Phosphatidylglycerol (dihexadec-9-enoyl, n-C16:1)  (periplasm)

82. Phosphatidate phosphatase (periplasmic, n-C16:1)
   H2O + 1,2-dihexadec-9-enoyl-sn-glycerol 3-phosphate → 1,2-Diacyl-sn-glycerol (dihexadec-9-enoyl, n-C16:1) + Phosphate  (periplasm)
   Genes: WP_072754861.1

83. Phospholipase A1 (phosphatidate, n-C16:1) (periplasm)
   H2O + 1,2-dihexadec-9-enoyl-sn-glycerol 3-phosphate → 2-hexadec-9-enoyl-sn-glycerol 3-phosphate + Hexadecenoate (n-C16:1)  (periplasm)

84. Cardiolipin synthase (periplasmic, n-C18:0)
   2 Phosphatidylglycerol (dioctadecanoyl, n-C18:0) ⇌ Cardiolipin (tetraoctadecanoyl, n-C18:0) + Glycerol  (periplasm)
   Genes: WP_072755708.1 or WP_072756225.1

85. Cardiolipin hydrolase (periplasm, n-C18:0)
   Cardiolipin (tetraoctadecanoyl, n-C18:0) + H2O → H+ + 1,2-dioctadecanoyl-sn-glycerol 3-phosphate + Phosphatidylglycerol (dioctadecanoyl, n-C18:0)  (periplasm)

86. Phosphatidate phosphatase (periplasmic, n-C18:0)
   H2O + 1,2-dioctadecanoyl-sn-glycerol 3-phosphate → 1,2-Diacyl-sn-glycerol (dioctadecanoyl, n-C18:0) + Phosphate  (periplasm)
   Genes: WP_072754861.1

87. Phospholipase A1 (phosphatidylglycerol, n-C18:0) (periplasm)
   H2O + Phosphatidylglycerol (dioctadecanoyl, n-C18:0) → 2-Acyl-sn-glycero-3-phosphoglycerol (n-C18:0) + H+ + Octadecanoate (n-C18:0)  (periplasm)

88. Cardiolipin synthase (periplasmic, n-C18:1)
   2 Phosphatidylglycerol (dioctadec-11-enoyl, n-C18:1) ⇌ Cardiolipin (tetraoctadec-11-enoyl, n-C18:1) + Glycerol  (periplasm)
   Genes: WP_072755708.1 or WP_072756225.1

89. Cardiolipin hydrolase (periplasm, n-C18:1)
   Cardiolipin (tetraoctadec-11-enoyl, n-C18:1) + H2O → H+ + 1,2-dioctadec-11-enoyl-sn-glycerol 3-phosphate + Phosphatidylglycerol (dioctadec-11-enoyl, n-C18:1)  (periplasm)

90. Phosphatidate phosphatase (periplasmic, n-C18:1)
   H2O + 1,2-dioctadec-11-enoyl-sn-glycerol 3-phosphate → 1,2-Diacyl-sn-glycerol (dioctadec-11-enoyl, n-C18:1) + Phosphate  (periplasm)
   Genes: WP_072754861.1

91. Phospholipase A1 (phosphatidylglycerol, n-C18:1) (periplasm)
   H2O + Phosphatidylglycerol (dioctadec-11-enoyl, n-C18:1) → 2-Acyl-sn-glycero-3-phosphoglycerol (n-C18:1) + H+ + Octadecenoate (n-C18:1)  (periplasm)

92. Phosphatidylglycerol phosphate phosphatase (periplasm, n-C14:0)
   H2O + Phosphatidylglycerophosphate (ditetradecanoyl, n-C14:0) → Phosphatidylglycerol (ditetradecanoyl, n-C14:0) + Phosphate  (periplasm)
   Genes: WP_072754861.1

93. Phosphatidylglycerol phosphate phosphatase (periplasm, n-C14:1)
   H2O + Phosphatidylglycerophosphate (ditetradec-7-enoyl, n-C14:1) → Phosphatidylglycerol (ditetradec-7-enoyl, n-C14:1) + Phosphate  (periplasm)
   Genes: WP_072754861.1

94. Phosphatidylglycerol phosphate phosphatase (periplasm, n-C16:0), EC 3.1.3.27
   H2O + Phosphatidylglycerophosphate (dihexadecanoyl, n-C16:0) → Phosphatidylglycerol (dihexadecanoyl, n-C16:0) + Phosphate  (periplasm)
   Genes: WP_072754861.1

95. Phosphatidylglycerol phosphate phosphatase (periplasm, n-C16:1), EC 3.1.3.27
   H2O + Phosphatidylglycerophosphate (dihexadec-9-enoyl, n-C16:1) → Phosphatidylglycerol (dihexadec-9-enoyl, n-C16:1) + Phosphate  (periplasm)
   Genes: WP_072754861.1

96. Phosphatidylglycerol phosphate phosphatase (periplasm, n-C18:0), EC 3.1.3.27
   H2O + Phosphatidylglycerophosphate (dioctadecanoyl, n-C18:0) → Phosphatidylglycerol (dioctadecanoyl, n-C18:0) + Phosphate  (periplasm)
   Genes: WP_072754861.1

97. Phosphatidylglycerol phosphate phosphatase (periplasm, n-C18:1), EC 3.1.3.27
   H2O + Phosphatidylglycerophosphate (dioctadec-11-enoyl, n-C18:1) → Phosphatidylglycerol (dioctadec-11-enoyl, n-C18:1) + Phosphate  (periplasm)
   Genes: WP_072754861.1

98. Phospholipase A1 (phosphatidylethanolamine, n-C14:0) (periplasm)
   H2O + Phosphatidylethanolamine (ditetradecanoyl, n-C14:0) → 2-Acyl-sn-glycero-3-phosphoethanolamine (n-C14:0) + H+ + Tetradecanoate (n-C14:0)  (periplasm)

99. Phospholipase A1 (phosphatidylethanolamine, n-C14:1) (periplasm)
   H2O + Phosphatidylethanolamine (ditetradec-7-enoyl, n-C14:1) → 2-Acyl-sn-glycero-3-phosphoethanolamine (n-C14:1) + H+ + Tetradecenoate (n-C14:1)  (periplasm)

100. Phospholipase A1 (phosphatidylethanolamine, n-C16:1) (periplasm)
   H2O + Phosphatidylethanolamine (dihexadec-9enoyl, n-C16:1) → 2-Acyl-sn-glycero-3-phosphoethanolamine (n-C16:1) + H+ + Hexadecenoate (n-C16:1)  (periplasm)

101. Phospholipase A2 (phosphatidylethanolamine, n-C12:0) (periplasm)
   H2O + Phosphatidylethanolamine (didodecanoyl, n-C12:0) → 1-Acyl-sn-glycero-3-phosphoethanolamine (n-C12:0) + Dodecanoate (n-C12:0) + H+  (periplasm)

102. Lysophospholipase L1 (2-acylglycerophosphoethanolamine, n-C12:0) (periplasm)
   1-Acyl-sn-glycero-3-phosphoethanolamine (n-C12:0) + H2O → Dodecanoate (n-C12:0) + Sn-Glycero-3-phosphoethanolamine + H+  (periplasm)

103. Phospholipase A2 (phosphatidylethanolamine, n-C16:0) (periplasm)
   H2O + Phosphatidylethanolamine (dihexadecanoyl, n-C16:0) → 1-Acyl-sn-glycero-3-phosphoethanolamine (n-C16:0) + H+ + Hexadecanoate (n-C16:0)  (periplasm)

104. Lysophospholipase L1 (2-acylglycerophosphoethanolamine, n-C16:0) (periplasm)
   1-Acyl-sn-glycero-3-phosphoethanolamine (n-C16:0) + H2O → Sn-Glycero-3-phosphoethanolamine + H+ + Hexadecanoate (n-C16:0)  (periplasm)

105. Phospholipase A2 (phosphatidylethanolamine, n-C18:0) (periplasm)
   H2O + Phosphatidylethanolamine (dioctadecanoyl, n-C18:0) → 1-Acyl-sn-glycero-3-phosphoethanolamine (n-C18:0) + H+ + Octadecanoate (n-C18:0)  (periplasm)

106. Lysophospholipase L1 (2-acylglycerophosphoethanolamine, n-C18:0) (periplasm)
   1-Acyl-sn-glycero-3-phosphoethanolamine (n-C18:0) + H2O → Sn-Glycero-3-phosphoethanolamine + H+ + Octadecanoate (n-C18:0)  (periplasm)

107. Phospholipase A2 (phosphatidylethanolamine, n-C18:1) (periplasm)
   H2O + Phosphatidylethanolamine (dioctadec-11-enoyl, n-C18:1) → 1-Acyl-sn-glycero-3-phosphoethanolamine (n-C18:1) + H+ + Octadecenoate (n-C18:1)  (periplasm)

108. Lysophospholipase L1 (2-acylglycerophosphoethanolamine, n-C18:1) (periplasm)
   1-Acyl-sn-glycero-3-phosphoethanolamine (n-C18:1) + H2O → Sn-Glycero-3-phosphoethanolamine + H+ + Octadecenoate (n-C18:1)  (periplasm)

109. Sulfite reductase
   5 H+ + 3 NADH + Sulfite → 3 H2O + Hydrogen sulfide + 3 NAD+  (cytosol)

110. Diacylglycerol kinase (n-C14:0)
   1,2-Diacyl-sn-glycerol (ditetradecanoyl, n-C14:0) + ATP → ADP + H+ + 1,2-ditetradecanoyl-sn-glycerol 3-phosphate  (cytosol)
   Genes: WP_072756332.1

111. CDP-diacylglycerol synthetase (n-C14:0), EC 2.7.7.41
   CTP + H+ + 1,2-ditetradecanoyl-sn-glycerol 3-phosphate → CDP-1,2-ditetradecanoylglycerol + Diphosphate  (cytosol)
   Genes: WP_072755408.1

112. Phosphatidate phosphatase (n-C14:0)
   H2O + 1,2-ditetradecanoyl-sn-glycerol 3-phosphate → 1,2-Diacyl-sn-glycerol (ditetradecanoyl, n-C14:0) + Phosphate  (cytosol)
   Genes: WP_072754861.1

113. Diacylglycerol kinase (n-C14:1)
   1,2-Diacyl-sn-glycerol (ditetradec-7-enoyl, n-C14:1) + ATP → ADP + H+ + 1,2-ditetradec-7-enoyl-sn-glycerol 3-phosphate  (cytosol)
   Genes: WP_072756332.1

114. CDP-diacylglycerol synthetase (n-C14:1), EC 2.7.7.41
   CTP + H+ + 1,2-ditetradec-7-enoyl-sn-glycerol 3-phosphate → CDP-1,2-ditetradec-7-enoylglycerol + Diphosphate  (cytosol)
   Genes: WP_072755408.1

115. Phosphatidate phosphatase (n-C14:1)
   H2O + 1,2-ditetradec-7-enoyl-sn-glycerol 3-phosphate → 1,2-Diacyl-sn-glycerol (ditetradec-7-enoyl, n-C14:1) + Phosphate  (cytosol)
   Genes: WP_072754861.1

Genes: WP_072755615.1, WP_072754594.1, WP_072755708.1, WP_072756225.1, WP_072756332.1, WP_072755408.1, WP_072756374.1, WP_072756171.1, WP_072754861.1, WP_072755482.1, WP_072756687.1, WP_072755498.1

Subsystem: Glycerophospholipid metabolism